Organism: Flavobacterium aquicola. Proteins placed by automatic annotation (unreviewed entries).

Member: aldose 1-epimerase (EC 5.1.3.3). Genes: C8P67_11248 (A0A3E0E921), C8P67_10990 (A0A3E0EDY3), C8P67_109109 (A0A3E0EFF4), C8P67_101310 (A0A3E0EUI5)
  alpha-D-glucose = beta-D-glucose [RHEA:10264]

Pathway: hexose metabolism (carbohydrate metabolism) in Flavobacterium aquicola.
